Organism: Phaseolus vulgaris
Source: CommonbeanCyc enzyme list, placed on PMN pathways by enzyme name (computationally predicted pathway/genome database)

Steps:
1. hν [cytosol] + 2 plastoquinone + 4 H+ [out] + 2 H2O [in] => 2 plastoquinol + 4 H+ [in] + dioxygen [in] (EC 1.10.3.9)
   enzyme: photosystem II, encoded by Phvul.009G098000, Phvul.006G102000, Phvul.009G011900, Phvul.008G162200, Phvul.002G236100, Phvul.011G143800, Phvul.008G292600, Phvul.005G090800, Phvul.003G132500, Phvul.001G039200, Phvul.001G066100, Phvul.008G014100, Phvul.001G119100, Phvul.001G000400, Phvul.010G068100, Phvul.009G081400, Phvul.001G224100, Phvul.009G228600, Phvul.009G008400, Phvul.009G134500, Phvul.009G188400, Phvul.009G224400
2. a plastoquinol + 2 oxidized plastocyanin [in] + 2 H+ [out] => a plastoquinone + 4 H+ [in] + 2 reduced plastocyanin [in] (EC 7.1.1.6)
   enzyme: plastoquinol-plastocyanin reductase, encoded by Phvul.002G278104, Phvul.004G081500, Phvul.001G117600, Phvul.005G109400
3. hν [cytosol] + a reduced plastocyanin [in] + an oxidized ferredoxin [iron-sulfur] cluster [out] => an oxidized plastocyanin [in] + a reduced ferredoxin [iron-sulfur] cluster [out] (EC 1.97.1.12)
   enzyme: photosystem I, encoded by Phvul.011G096400, Phvul.010G120100, Phvul.002G140800, Phvul.009G040300, Phvul.009G258500, Phvul.011G128115, Phvul.002G269400, Phvul.L001631, Phvul.010G068700, Phvul.009G216400, Phvul.010G068800, Phvul.005G004000
4. NADP+ [out] + H+ [out] + 2 reduced ferredoxin [iron-sulfur] cluster [out] <=> 2 oxidized ferredoxin [iron-sulfur] cluster [out] + NADPH [out] (EC 1.18.1.2)
   enzyme: ferredoxin-NADP+ reductase, encoded by Phvul.006G128400, Phvul.002G108000, Phvul.003G263200

Genes (41): Phvul.009G098000, Phvul.006G102000, Phvul.009G011900, Phvul.008G162200, Phvul.002G236100, Phvul.011G143800, Phvul.008G292600, Phvul.005G090800, Phvul.003G132500, Phvul.001G039200, Phvul.001G066100, Phvul.008G014100, Phvul.001G119100, Phvul.001G000400, Phvul.010G068100, Phvul.009G081400, Phvul.001G224100, Phvul.009G228600, Phvul.009G008400, Phvul.009G134500, Phvul.009G188400, Phvul.009G224400, Phvul.002G278104, Phvul.004G081500, Phvul.001G117600, Phvul.005G109400, Phvul.011G096400, Phvul.010G120100, Phvul.002G140800, Phvul.009G040300, Phvul.009G258500, Phvul.011G128115, Phvul.002G269400, Phvul.L001631, Phvul.010G068700, Phvul.009G216400, Phvul.010G068800, Phvul.005G004000, Phvul.006G128400, Phvul.002G108000, Phvul.003G263200

Pathway name: photosynthesis light reactions

Identifier: PWY-101
Pathway class: Electron Transfer Chains; Photosynthesis
Part of: oxygenic photosynthesis
Expected taxonomic range: Cyanobacteriota; Dictyochophyceae; Glaucocystophyceae; Chlorarachniophyceae; Raphidophyceae; Eustigmatophyceae; Dinophyceae; Chromerida; Bacillariophyta; Cryptophyta; Haptophyceae; Xanthophyceae; Chlorophyta; Euglenozoa; Rhodophyta; Phaeophyceae; Chrysophyceae; Bacteria; Viridiplantae
Evidence in the reference record: experimental

Summary (from the reference record of this pathway):
Photosynthesis is composed of two processes, the light reactions and the dark reactions. The light reactions take place in the two photosystems - photosystem I and photosystem II, where light energy is harvested and is used to power the transfer of electrons from water, via a series of electron donors and acceptors, to the final acceptor NADP+, which is reduced to NADPH. The NADPH generated by the light reactions is used for sugar synthesis in the dark reactions. The light reactions also generate a proton motive force across the thylakoid membrane, and the proton gradient is used to synthesize ATP. There are two general chemical reactions involved in the light reactions: water oxidation in photosystem II, and NADP reduction in photosystem I. Both of the photosystems are large multiprotein complexes contained within the thylakoid membranes of all types of plants, algae and cyanobacteria, and both photosystems capture the light by means of large antennae systems, consisting of chlorophylls and carotenoids. Photosystem II (PSII) utilizes solar energy for splitting water molecules, and transfers the electrons obtained from the water molecule via an electron transfer chain that ends with a plastoquinone. The excitation of the photosystem II reaction center (RC) via light absorption by chlorophylls in the antenna drives the transfer of a very high potential electron from the cluster of four chlorophylls bound to the D1- and D2-proteins (known as P680) to a pheophytin acceptor, resulting in a P680* radical. The radical transfers the electron to a firmly bound a plastoquinone (PQ) called QA, which transfers it to a second, not firmly bound PQ, called QB. When QB is fully reduced and protonated to PLASTOQUINOL-1 (PQH2) form, it diffuses from the QB-binding site into the lipid matrix of the membrane (for more information see photosystem II). The path between the two photosystems is not direct. The QB plastoquinone first transfers the electrons to a third complex, the plastoquinol--plastocyanin reductase (better known as the cytochrome b6f complex monomer), where the electrons are transferred to the protein plastocyanin. Finally plastocyanin travels to photosystem I, and delivers the electrons to one of its components, P700, which is located on the inside of the thylakoids (the lumen). photosystem I (PS I) catalyzes the light driven electron transfer from plastocyanin to a ferredoxin, which is on the stromal side of the membrane. As in photosystem II, photosystem I performs both light capturing and electron transfer. The light capturing is performed by the large antenna system that consists of 90 antenna chlorophylls and 22 carotenoids. The electron transport chain consists of six chlorophylls, two phylloquinones and three [4Fe-4S] iron-sulfur clusters. The electron transfer chain of PS I starts with P700, a heterodimer of a chlorophyll a and a chlorophyll a' (the C13 epimer of chlorophyll a). As in photosystem II, a high energy electron is removed from P700 after excitation by light, and that electron is transferred through the system. The role of the electron delivered from photosystem II by plastocyanin is to re-reduce P700. From P700 the electron is transferred stepwise to A (a chlorophyll a molecule), A0 (another chlorophyll a molecule), A1 (a phylloquinone molecule) and then through three 4Fe4S clusters, named FX, FA and FB. From the terminal 4Fe4S cluster, FB, the electron is transferred to the 2Fe2S cluster of a ferredoxin, which leaves photosystem I and transfers the electron to the ferredoxin-NADP oxidoreductase (EC 1.18.1.2), where NADP+ is finally reduced to NADPH. Under conditions of iron limitation, a flavodoxin may replace the ferredoxin [PMID 15977059]. Cyanobacterial PS I can exist in both trimeric and monomeric forms. The trimeric form has been shown to be the prominent oligomeric state at low light intensity. The monomeric unit of PSI from Synechococcus elongatus consists of 12 protein subunits, to which 127 cofactors are non-covalently bound. Some components of photosystem I and photosystem II in plants are different from those in photosynthetic microbes.
